A KEGG organism pathway
Organism: Pedobacter terrestris AW1-32
Projected from a reference pathway through KEGG orthologs, so not all of it need apply to this organism.
Only part of this genome's gene assignments is listed here.

## Reactions
* UDP-alpha-D-galactose <=> UDP-glucose. UDP-glucose <=> UDP-alpha-D-galactose (R00291, EC 5.1.3.2). Catalysed by UDP-glucose 4-epimerase: galE (ACJVDH_02185).
* D-Tagatose 6-phosphate <=> D-Tagatose 1,6-bisphosphate. D-Tagatose 6-phosphate + ATP <=> D-Tagatose 1,6-bisphosphate + ADP (R03236, EC 2.7.1.11). Catalysed by 6-phosphofructokinase 1: pfkA (ACJVDH_14690).
* D-Tagatose 6-phosphate <=> D-Tagatose 1,6-bisphosphate. CTP + D-Tagatose 6-phosphate <=> CDP + D-Tagatose 1,6-bisphosphate (R03237, EC 2.7.1.11). Catalysed by 6-phosphofructokinase 1: pfkA.
* D-Tagatose 6-phosphate <=> D-Tagatose 1,6-bisphosphate. UTP + D-Tagatose 6-phosphate <=> UDP + D-Tagatose 1,6-bisphosphate (R03238, EC 2.7.1.11). Catalysed by 6-phosphofructokinase 1: pfkA.
* D-Tagatose 6-phosphate <=> D-Tagatose 1,6-bisphosphate. ITP + D-Tagatose 6-phosphate <=> IDP + D-Tagatose 1,6-bisphosphate (R03239, EC 2.7.1.11). Catalysed by 6-phosphofructokinase 1: pfkA.

This pathway is Galactose metabolism - Pedobacter terrestris AW1-32.
KEGG pathway peda00052
Class: Metabolism > Carbohydrate metabolism
